A KEGG organism pathway
Organism: Desulfovectis peckii JCM 17209
Projected from a reference pathway through KEGG orthologs, so not all of it need apply to this organism.
Only part of this genome's gene assignments is listed here.

## Reactions
- L-Methionine => S-Adenosyl-L-methionine. Orthophosphate + Diphosphate + S-Adenosyl-L-methionine <=> ATP + L-Methionine + H2O (R00177, EC 2.5.1.6). Catalysed by S-adenosylmethionine synthetase: metK (JCM17209_00140).

This pathway is Cysteine and methionine metabolism - Desulfovectis peckii JCM 17209.
KEGG pathway dpk00270
Class: Metabolism > Amino acid metabolism
